Vitamins and Cofactor Biosynthesis in Mediterranea massiliensis Marseille P2645
Subsystem of EMBL GEMs Mediterranea massiliensis Marseille P2645, a genome-scale metabolic model of Mediterranea massiliensis Marseille P2645. It holds 4 reactions and 2 genes.
The model file names no subsystems; reactions are grouped by the subsystem or pathway that their identifiers have in BiGG, VMH, KEGG or MetaCyc, so a group may be only a fragment of its pathway.

- 4-Amino-5-hydroxymethyl-2-methylpyrimidine + CTP => 4-Amino-2-methyl-5-phosphomethylpyrimidine + CDP + H+ in the cytosol. Hydroxymethylpyrimidine kinase (CTP), encoded by thiD [WP_072545998_1].
- 4-Amino-5-hydroxymethyl-2-methylpyrimidine + UTP => 4-Amino-2-methyl-5-phosphomethylpyrimidine + H+ + UDP in the cytosol. Hydroxymethylpyrimidine kinase (UTP), encoded by thiD [WP_072545998_1].
- 4-Amino-5-hydroxymethyl-2-methylpyrimidine + GTP => 4-Amino-2-methyl-5-phosphomethylpyrimidine + GDP + H+ in the cytosol. Hydroxymethylpyrimidine kinase (GTP), encoded by thiD [WP_072545998_1].
- D-4'-Phosphopantothenate + CTP + L-Cysteine => N-((R)-4-Phosphopantothenoyl)-L-cysteine + CDP + H+ + Phosphate in the cytosol. Phosphopantothenate-cysteine ligase (EC 6.3.2.5), encoded by coaBC [WP_022019951_1].